One subsystem of EMBL GEMs Limnohabitans planktonicus II D5, a genome-scale metabolic model of Limnohabitans planktonicus II D5: 19 reactions and 23 genes.
The model file names no subsystems; reactions are grouped by the subsystem or pathway that their identifiers have in BiGG, VMH, KEGG or MetaCyc, so a group may be only a fragment of its pathway.

- D-Glycerate 2-phosphate <-> H2O + Phosphoenolpyruvate in the cytosol. Enolase (EC 4.2.1.11), encoded by WP_053176424.1.
- ADP + H+ + Phosphoenolpyruvate -> ATP + Pyruvate in the cytosol. Pyruvate kinase (EC 2.7.1.40), encoded by WP_053169069.1 or WP_053170264.1.
- CoA + NAD+ + Pyruvate -> Acetyl-CoA + CO2 + NADH in the cytosol. Pyruvate dehydrogenase (EC 2.3.1.12), encoded by (WP_053175717.1 and WP_053175720.1 and WP_053175723.1) or (WP_053175717.1 and WP_053175720.1 and WP_053176517.1).
- ATP + H2O + Pyruvate -> AMP + 2 H+ + Phosphoenolpyruvate + Phosphate in the cytosol. Phosphoenolpyruvate synthase (EC 2.7.9.2), encoded by WP_053176577.1.
- D-Fructose 1,6-bisphosphate <-> Dihydroxyacetone phosphate + Glyceraldehyde 3-phosphate in the cytosol. Fructose-bisphosphate aldolase (EC 4.1.2.13), encoded by WP_053169065.1.
- Dihydroxyacetone phosphate <-> Glyceraldehyde 3-phosphate in the cytosol. Triose-phosphate isomerase (EC 5.3.1.1), encoded by WP_053175846.1.
- D-Fructose 6-phosphate <-> Dihydroxyacetone + Glyceraldehyde 3-phosphate in the cytosol. Fructose 6-phosphate aldolase (EC 4.1.2), encoded by WP_053176530.1.
- Glyceraldehyde 3-phosphate + NAD+ + Phosphate <-> 3-Phospho-D-glyceroyl phosphate + H+ + NADH in the cytosol. Glyceraldehyde-3-phosphate dehydrogenase (EC 1.2.1.59), encoded by WP_053171813.1 or WP_053173309.1.
- 3-Phospho-D-glycerate + ATP <-> 3-Phospho-D-glyceroyl phosphate + ADP in the cytosol. Phosphoglycerate kinase (EC 2.7.2.3), encoded by WP_053169073.1.
- D-Fructose 1,6-bisphosphate + H2O -> D-Fructose 6-phosphate + Phosphate in the cytosol. Fructose-bisphosphatase (EC 3.1.3.11), encoded by WP_053174767.1.
- Beta D glucose 6 phosphate <-> D-Fructose 6-phosphate in the cytosol. Glucose 6 phosphate isomerase (EC 5.3.1.9), encoded by WP_053171353.1.
- D-Glucose 6-phosphate <-> D-Fructose 6-phosphate in the cytosol. Glucose-6-phosphate isomerase (EC 5.3.1.9), encoded by WP_053171353.1.
- D-Glucose 1-phosphate + H2O -> D-Glucose + Phosphate in the periplasm. Glucose-1-phosphatase (EC 3.1.3.10), no gene assigned.
- ATP + D-Glucose -> ADP + D-Glucose 6-phosphate + H+ in the cytosol. Hexokinase (D-glucose:ATP) (EC 2.7.1.2), encoded by WP_053169402.1 or WP_053174842.1 or WP_053176532.1.
- GTP + Oxaloacetate -> CO2 + GDP + Phosphoenolpyruvate in the cytosol. PEPCK re (EC 4.1.1.32), encoded by WP_053172929.1.
- D-Glycerate 2-phosphate <-> 3-Phospho-D-glycerate in the cytosol. Phosphoglycerate mutase (EC 5.4.2.12), encoded by WP_053171193.1 or WP_053175183.1.
- Glycogen + Phosphate -> D-Glucose 1-phosphate in the cytosol. Glycogen phosphorylase, no gene assigned.
- ATP + D-Glucose 1-phosphate + H+ -> ADPglucose + Diphosphate in the cytosol. Glucose-1-phosphate adenylyltransferase (EC 2.7.7.27), encoded by WP_053170811.1.
- ADPglucose -> ADP + Glycogen + H+ in the cytosol. Glycogen synthase (ADPGlc) (EC 2.4.1.21), no gene assigned.

Genes: WP_053176424.1, WP_053176530.1, WP_053169065.1, WP_053174767.1, WP_053171353.1, WP_053171813.1, WP_053173309.1, WP_053170811.1, WP_053169402.1, WP_053174842.1, WP_053176532.1, WP_053175717.1, WP_053175720.1, WP_053175723.1, WP_053176517.1, WP_053172929.1, WP_053169073.1, WP_053171193.1, WP_053175183.1, WP_053176577.1, WP_053169069.1, WP_053170264.1, WP_053175846.1

Subsystem: Glycolysis / Gluconeogenesis